# Chromatin organisation > post-translational histone modification > histone lysine methylation > histone methylation reader activities > histone H3K36 methylation reader (EML)

Organism: Lupinus albus
Source: MapMan bin assignment (PLAZA 5.0)

Genes assigned to this bin (7):
Lalb_Chr03g0033891, Lalb_Chr01g0008131, Lalb_Chr02g0144401, Lalb_Chr19g0131981, Lalb_Chr21g0307641, Lalb_Chr18g0047821, Lalb_Chr21g0316061

Identifier: 12.3.3.9.2
Parent bin: Chromatin organisation > post-translational histone modification > histone lysine methylation > histone methylation reader activities
